MapMan bin: Chromatin organisation > nucleosome remodeling > SWI/SNF chromatin remodeling complexes > BAF-type modules > component GLTSCR
Species: Spirodela polyrhiza
Database: MapMan bin assignment (PLAZA 5.0)
Identifier: 12.4.1.2.4
Parent bin: Chromatin organisation > nucleosome remodeling > SWI/SNF chromatin remodeling complexes > BAF-type modules

Genes assigned to this bin (2):
- Spipo4G0057300
- Spipo4G0057400
